Gluconeogenesis in Sphingobacterium corticibacter

Class: Carbohydrate biosynthesis. Proteins placed by automatic annotation (unreviewed entries).

Member: glucose-6-phosphate isomerase (EC 5.3.1.9). Genes: pgi (DC487_15635, A0A2T8HFH0)
  alpha-D-glucose 6-phosphate = beta-D-fructose 6-phosphate [RHEA:11816]
Member: triose-phosphate isomerase (EC 5.3.1.1). Genes: tpiA (DC487_03305, A0A2T8HMX7)
  D-glyceraldehyde 3-phosphate = dihydroxyacetone phosphate [RHEA:18585]
Member: phosphoenolpyruvate carboxykinase (ATP) (EC 4.1.1.49). Genes: pckA (DC487_03780, A0A2T8HMT8)
  oxaloacetate + ATP = phosphoenolpyruvate + ADP + CO2 [RHEA:18617]
